One subsystem of EMBL GEMs Beggiatoa leptomitiformis D 402, a genome-scale metabolic model of Beggiatoa leptomitiformis D 402: 4 reactions and 3 genes.
The model file names no subsystems; reactions are grouped by the subsystem or pathway that their identifiers have in BiGG, VMH, KEGG or MetaCyc, so a group may be only a fragment of its pathway.

1. 4 hydroxyphenylacetate 3 monooxygenase FADH2, EC 1.14.14.9
   Flavin adenine dinucleotide reduced + O2 + 4-Hydroxyphenylacetate => Flavin adenine dinucleotide oxidized + H2O + 3-4-Dihydroxyphenylacetate  (cytosol)
   Genes: WP_062154371.1

2. 3 4 dihydroxyphenylacetate 2 3 dioxygenase, EC 1.13.11.15
   O2 + 3-4-Dihydroxyphenylacetate => H+ + 2-Hydroxy-5-carboxymethylmuconate-Semialdehyde  (cytosol)
   Genes: WP_062154592.1

3. 5 carboxymethyl 2 hydroxymuconate delta isomerase, EC 5.3.3.10
   5-Carboxymethyl-2-hydroxymuconate => 5-Carboxy-2-oxohept-3-enedioate  (cytosol)

4. 5 carboxy 2 oxohept 3 enedioate decarboxylation
   H+ + 5-Carboxy-2-oxohept-3-enedioate => CO2 + 2-Hydroxyhepta-2-4-dienedioate  (cytosol)
   Genes: WP_062151814.1

Subsystem: 4 hydroxyphenylacetate catabolism